Organism: Chenopodium quinoa
Source: MapMan bin assignment (PLAZA 5.0)

Subgroup 1 (59):
AUR62001902, AUR62002001, AUR62003801, AUR62003910, AUR62010137, AUR62010849, AUR62015764, AUR62017462, AUR62020196, AUR62024137, AUR62024368, AUR62024790, AUR62028841, AUR62029964, AUR62032431, AUR62036344, AUR62037702, AUR62037966, AUR62040248, LOC110682060, LOC110682429, LOC110683553, LOC110683806, LOC110686559, LOC110688183,
LOC110688200, LOC110688739, LOC110688842, LOC110692119, LOC110692668, LOC110698359, LOC110700114, LOC110706693, LOC110707213, LOC110709742, LOC110709829, LOC110710457, LOC110710676, LOC110711478, LOC110711902, LOC110714711, LOC110717421, LOC110720839, LOC110720961, LOC110722385, LOC110722429, LOC110722697, LOC110722788, LOC110723842, LOC110724672,
LOC110726206, LOC110730329, LOC110731978, LOC110731989, LOC110732326, LOC110732387, LOC110733821, LOC110739843, LOC110740166

SUMO (12):
AUR62026946 AUR62027884 AUR62040664 LOC110694868 LOC110697513 LOC110706189 LOC110706949 LOC110709751 LOC110716441 LOC110728116 LOC110731850 LOC110738048

RUB (27):
- AUR62002202
- AUR62003115
- AUR62010849
- AUR62012490
- AUR62015500
- AUR62031100
- LOC110693517 (COP9 signalosome complex subunit 6a-like)
- LOC110693693 (COP9 signalosome complex subunit 4-like)
- LOC110694982 (COP9 signalosome complex subunit 3-like)
- LOC110705357 (COP9 signalosome complex subunit 5a-like)
- LOC110709399 (COP9 signalosome complex subunit 2-like)
- LOC110710151 (COP9 signalosome complex subunit 5a-like)
- LOC110711962 (NEDD8-specific protease 1-like)
- LOC110713331 (COP9 signalosome complex subunit 3-like)
- LOC110713945 (COP9 signalosome complex subunit 1-like)
- LOC110716354 (NEDD8-specific protease 1-like)
- LOC110720503 (COP9 signalosome complex subunit 7-like)
- LOC110721535 (COP9 signalosome complex subunit 7-like)
- LOC110722697 (ubiquitin carboxyl-terminal hydrolase 2-like)
- LOC110728289 (NEDD8-specific protease 1-like)
- LOC110729393 (COP9 signalosome complex subunit 2)
- LOC110730329 (ubiquitin carboxyl-terminal hydrolase 3-like)
- LOC110731506 (probable methyltransferase PMT15)
- LOC110732387 (ubiquitin carboxyl-terminal hydrolase 3-like)
- LOC110735147 (COP9 signalosome complex subunit 8-like)
- LOC110738958 (COP9 signalosome complex subunit 8-like)
- LOC110740329 (NEDD8-specific protease 1-like)

UFM (1):
- LOC110687876 (probable Ufm1-specific protease)

MapMan bin: Protein homeostasis > ubiquitin-proteasome system > ubiquitin-fold protein deconjugation
Identifier: 19.2.3
Parent bin: Protein homeostasis > ubiquitin-proteasome system
Child terms with annotated genes: Protein homeostasis > ubiquitin-proteasome system > ubiquitin-fold protein deconjugation > ubiquitin deconjugation (59); Protein homeostasis > ubiquitin-proteasome system > ubiquitin-fold protein deconjugation > SUMO deconjugation (12); Protein homeostasis > ubiquitin-proteasome system > ubiquitin-fold protein deconjugation > RUB deconjugation (27); Protein homeostasis > ubiquitin-proteasome system > ubiquitin-fold protein deconjugation > UFM deconjugation (1)
